Organism: Glycine max
Source: MapMan bin assignment (PLAZA 5.0)

Genes assigned to this bin (2):
- ACCC-2 (biotin carboxylase precursor)
- ACCC-3 (biotin carboxylase precursor)

MapMan bin: Lipid metabolism > fatty acid biosynthesis > acetyl-CoA carboxylation > polymeric acetyl-CoA carboxylase complex > BC-BCCP-BADC subcomplex > biotin carboxylase subunit (BC)
Identifier: 5.1.3.2.3.1
Parent bin: Lipid metabolism > fatty acid biosynthesis > acetyl-CoA carboxylation > polymeric acetyl-CoA carboxylase complex > BC-BCCP-BADC subcomplex
